EMBL GEMs Pantoea alhagi LTYR 11Z: Transport, extracellular
Organism: Pantoea alhagi LTYR 11Z
48 reactions and 41 genes.
The model file names no subsystems; reactions are grouped by the subsystem or pathway that their identifiers have in BiGG, VMH, KEGG or MetaCyc, so a group may be only a fragment of its pathway.

- Acetaldehyde [extracellular space] <=> Acetaldehyde [cytosol]. Acetaldehyde reversible transport, spontaneous (no gene).
- Phosphoenolpyruvate [cytosol] + N-Acetyl-D-mannosamine [extracellular space] => N-Acetyl-D-mannosamine 6-phosphate [cytosol] + Pyruvate [cytosol]. N-acetyl-D-mannosamine transport via PTS, encoded by WP_038624898.1 and WP_085070918.1 and WP_085071509.1 and WP_085071510.1 and WP_085071511.1.
- Adenine [extracellular space] + H+ [extracellular space] => Adenine [cytosol] + H+ [cytosol]. Adenine transport in via proton symport, encoded by WP_085069255.1.
- 2-Oxoglutarate [extracellular space] + H+ [extracellular space] <=> 2-Oxoglutarate [cytosol] + H+ [cytosol]. 2 oxoglutarate reversible transport via symport, encoded by WP_085070509.1.
- L-Alanine [extracellular space] + H+ [extracellular space] <=> L-Alanine [cytosol] + H+ [cytosol]. L alanine reversible transport via proton symport, encoded by WP_085072166.1.
- L-Aspartate [extracellular space] + 2 H+ [extracellular space] => L-Aspartate [cytosol] + 2 H+ [cytosol]. Aspartate transport via proton symport (2 H), encoded by WP_085068870.1.
- 1,5-Diaminopentane [cytosol] + H+ [extracellular space] + L-Lysine [extracellular space] => H+ [cytosol] + L-Lysine [cytosol] + 1,5-Diaminopentane [extracellular space]. Lysine/Cadaverine antiporter, encoded by WP_085071267.1.
- Choline [extracellular space] + H+ [extracellular space] <=> Choline [cytosol] + H+ [cytosol]. Choline transport via proton symport, encoded by WP_085071652.1.
- CO2 [extracellular space] <=> CO2 [cytosol]. CO2 transporter via diffusion, spontaneous (no gene).
- Deoxyadenosine [extracellular space] + H+ [extracellular space] => Deoxyadenosine [cytosol] + H+ [cytosol]. Deoxyadenosine transport in via proton symport, encoded by WP_085070929.1.
- Deoxycytidine [extracellular space] + H+ [extracellular space] => Deoxycytidine [cytosol] + H+ [cytosol]. Deoxycytidine transport in via proton symport, encoded by WP_085070929.1.
- H+ [extracellular space] + D-Lactate [extracellular space] <=> H+ [cytosol] + D-Lactate [cytosol]. D lactate transport via proton symport, encoded by WP_085069084.1.
- Deoxyuridine [extracellular space] + H+ [extracellular space] => Deoxyuridine [cytosol] + H+ [cytosol]. Deoxyuridine transport in via proton symport, encoded by WP_085070929.1.
- Ethanolamine [extracellular space] <=> Ethanolamine [cytosol]. Ethanolamine transport via diffusion  extracellular, no gene assigned.
- Formate [extracellular space] <=> Formate [cytosol]. Formate transport via diffusion, encoded by WP_085067424.1.
- Phosphoenolpyruvate [cytosol] + D-Fructose [extracellular space] => D-Fructose 6-phosphate [cytosol] + Pyruvate [cytosol]. Fructose transport via PEP:Pyr PTS (f6p generating), encoded by WP_038624898.1 and WP_085070918.1 and WP_085071509.1 and WP_085071510.1 and WP_085071511.1.
- Fumarate [extracellular space] + 2 H+ [extracellular space] => Fumarate [cytosol] + 2 H+ [cytosol]. Fumarate transport via proton symport (2 H), encoded by WP_085068870.1.
- D-Glucose [extracellular space] + H+ [extracellular space] => D-Glucose [cytosol] + H+ [cytosol]. D-glucose transport in via proton symport, encoded by WP_085070211.1.
- D-Glyceraldehyde [extracellular space] <=> D-Glyceraldehyde [cytosol]. Glyceraldehyde facilitated diffusion, encoded by WP_085069360.1.
- Glycolate [extracellular space] + H+ [extracellular space] <=> Glycolate [cytosol] + H+ [cytosol]. Glycolate transport via proton symport, reversible, encoded by WP_085069084.1.
- Glycerol [cytosol] <=> Glycerol [extracellular space]. Glycerol transport via channel, encoded by WP_085069360.1.
- Glycine [extracellular space] + H+ [extracellular space] <=> Glycine [cytosol] + H+ [cytosol]. Glycine reversible transport via proton symport, encoded by WP_085071958.1 or WP_085072166.1.
- Guanine [extracellular space] + H+ [extracellular space] => Guanine [cytosol] + H+ [cytosol]. Guanine reversible transport via proton symport, encoded by WP_085069255.1.
- H2O [extracellular space] <=> H2O [cytosol]. H2O transport via diffusion, spontaneous (no gene).
- H+ [extracellular space] + Indole [extracellular space] <=> H+ [cytosol] + Indole [cytosol]. Indole transport via proton symport, reversible, encoded by WP_085067609.1.
- H+ [extracellular space] + Potassium [extracellular space] => H+ [cytosol] + Potassium [cytosol]. Potassium reversible transport  via proton symport, encoded by WP_085069531.1 or WP_085072219.1.
- H+ [extracellular space] + L-Lactate [extracellular space] <=> H+ [cytosol] + L-Lactate [cytosol]. L lactate reversible transport via proton symport, encoded by WP_085069084.1.
- H+ [extracellular space] + L-Lysine [extracellular space] => H+ [cytosol] + L-Lysine [cytosol]. L lysine reversible transport via proton symport, encoded by WP_085071097.1.
- 2 H+ [extracellular space] + L-Malate [extracellular space] => 2 H+ [cytosol] + L-Malate [cytosol]. Malate transport via proton symport (2 H), encoded by WP_085068870.1.
- ATP [cytosol] + H2O [cytosol] + Maltopentaose [extracellular space] => ADP [cytosol] + H+ [cytosol] + Maltopentaose [cytosol] + Phosphate [cytosol]. Maltopentaose transport via ABC system, encoded by WP_085069615.1 and WP_085069617.1 and WP_085069619.1 and WP_085069620.1 and WP_085069622.1.
- ATP [cytosol] + H2O [cytosol] + Maltotetraose [extracellular space] => ADP [cytosol] + H+ [cytosol] + Maltotetraose [cytosol] + Phosphate [cytosol]. Maltotetraose transport via ABC system (EC 3.6.3), encoded by WP_085069615.1 and WP_085069617.1 and WP_085069619.1 and WP_085069620.1 and WP_085069622.1.
- H+ [extracellular space] + Melibiose [extracellular space] => H+ [cytosol] + Melibiose [cytosol]. Melibiose transport in via symport, encoded by WP_085067781.1.
- Sodium [cytosol] + H+ [extracellular space] => H+ [cytosol] + Sodium [extracellular space]. Sodium proton antiporter  HNA is 11, encoded by WP_085068785.1 or WP_085069715.1 or WP_085071538.1 or WP_085071898.1.
- 2 Sodium [cytosol] + 3 H+ [extracellular space] => 3 H+ [cytosol] + 2 Sodium [extracellular space]. Sodium proton antiporter (H:NA is 1.5), encoded by WP_085071530.1.
- Ammonium [extracellular space] <=> Ammonium [cytosol]. Ammonia reversible transport, encoded by WP_085067700.1 (can also be spontaneous).
- NMN [extracellular space] => NMN [cytosol]. NMN permease, encoded by WP_085067567.1.
- O2 [extracellular space] <=> O2 [cytosol]. O2 transport  diffusion, spontaneous (no gene).
- H+ [extracellular space] + Phosphate [extracellular space] <=> H+ [cytosol] + Phosphate [cytosol]. Phosphate reversible transport via symport, encoded by WP_085068753.1.
- Sodium [extracellular space] + (R)-Pantothenate [extracellular space] <=> Sodium [cytosol] + (R)-Pantothenate [cytosol]. Pantothenate sodium symporter, encoded by WP_085068409.1.
- H+ [extracellular space] + L-Proline [extracellular space] <=> H+ [cytosol] + L-Proline [cytosol]. L proline reversible transport via proton symport, encoded by WP_085068716.1.
- Sodium [extracellular space] + L-Proline [extracellular space] => Sodium [cytosol] + L-Proline [cytosol]. Na+/Proline-L symporter, encoded by WP_085071404.1.
- Sodium [extracellular space] + L-Serine [extracellular space] => Sodium [cytosol] + L-Serine [cytosol]. L-serine via sodium symport, encoded by WP_085069966.1.
- 2 Sodium [extracellular space] + Sulfate [extracellular space] => 2 Sodium [cytosol] + Sulfate [cytosol]. SO4t4 2, encoded by WP_085072318.1.
- Spermidine [cytosol] + H+ [extracellular space] => H+ [cytosol] + Spermidine [extracellular space]. Spermidine transport out via proton antiport, encoded by WP_085067721.1.
- 2 H+ [extracellular space] + Succinate [extracellular space] => 2 H+ [cytosol] + Succinate [cytosol]. Succinate transport via proton symport (2 H), encoded by WP_085068870.1.
- Sodium [extracellular space] + L-Threonine [extracellular space] => Sodium [cytosol] + L-Threonine [cytosol]. L-threonine  via sodium symport, encoded by WP_085069966.1.
- Urea [extracellular space] <=> Urea [cytosol]. Urea transport via facilitate diffusion, encoded by WP_085069360.1.
- H+ [extracellular space] + Uridine [extracellular space] => H+ [cytosol] + Uridine [cytosol]. Uridine transport in via proton symport, encoded by WP_085070929.1.